Malonyl-CoA biosynthesis in Moraxella pluranimalium

Class: Lipid metabolism. Proteins placed by automatic annotation (unreviewed entries).

Sub-pathway: malonyl-CoA from acetyl-CoA
Step 1 of 1: biotin carboxylase (EC 6.3.4.14). Genes: B0680_03835 (A0A1T0CQJ1)
  N(6)-biotinyl-L-lysyl-[protein] + hydrogencarbonate + ATP = N(6)-carboxybiotinyl-L-lysyl-[protein] + ADP + phosphate + H(+) [RHEA:13501]
Step 1 of 1: acetyl-CoA carboxytransferase (EC 2.1.3.15). Genes: accD (B0680_09300, A0A1T0CKF0), accA (B0680_08510, A0A1T0CKY2)
  N(6)-carboxybiotinyl-L-lysyl-[protein] + acetyl-CoA = N(6)-biotinyl-L-lysyl-[protein] + malonyl-CoA [RHEA:54728]
